AGORA2 Escherichia coli MS 79 10: Purine catabolism
Organism: Escherichia coli MS 79 10
15 reactions and 17 genes.

reaction | equation | compartment | EC | gene rule | PMID
5aizc decarboxylase | 5-amino-1-(5-phospho-D-ribosyl)imidazole-4-carboxylate + proton → 5-amino-1-(5-phospho-D-ribosyl)imidazole + Carbon dioxide | cytosol | 4.1.1.21 | (HMPREF9349_RS09205 and HMPREF9349_RS09210) or HMPREF9349_RS09210 or HMPREF9349_RS09205 | -
Adenosine Deaminase | Adenosine + Water + proton → Inosine + Ammonium | cytosol | 3.5.4.4 | HMPREF9349_RS0123615 | -
Purine-Nucleoside Phosphorylase (Inosine) | Inosine + hydrogenphosphate ⇌ Hypoxanthine + alpha-D-Ribose 1-phosphate | cytosol | 2.4.2.1, 2.4.2.15 | HMPREF9349_RS22330 or HMPREF9349_RS19185 | -
Purine-Nucleoside Phosphorylase (Deoxyinosine) | Deoxyinosine + hydrogenphosphate ⇌ 2-Deoxy-D-ribose 1-phosphate + Hypoxanthine | cytosol | 2.4.2.1, 2.4.2.4 | HMPREF9349_RS22330 or HMPREF9349_RS19185 | -
Purine-Nucleoside Phosphorylase (Deoxyadenosine) | 2-deoxyadenosine + hydrogenphosphate ⇌ 2-Deoxy-D-ribose 1-phosphate + Adenine | cytosol | 2.4.2.1 | HMPREF9349_RS22330 or HMPREF9349_RS19185 | -
Purine-Nucleoside Phosphorylase (Deoxyguanosine) | Deoxyguanosine + hydrogenphosphate ⇌ 2-Deoxy-D-ribose 1-phosphate + Guanine | cytosol | 2.4.2.1, 2.4.2.4 | HMPREF9349_RS22330 or HMPREF9349_RS19185 | -
Guanine Deaminase | Guanine + Water + proton → Ammonium + Xanthine | cytosol | 3.5.4.3 | HMPREF9349_RS18150 | -
Xanthine phosphoribosyltransferase, reversible | Diphosphate + Xanthosine 5-phosphate ⇌ 5-Phospho-alpha-D-ribose 1-diphosphate + Xanthine | cytosol | 2.4.2.22, 2.4.2.8 | HMPREF9349_RS21680 or HMPREF9349_RS02545 | -
Xanthine:NAD+ Oxidoreductase | Water + Nicotinamide adenine dinucleotide + Xanthine → proton + Nicotinamide adenine dinucleotide - reduced + Urate | cytosol | 1.17.1.4 | HMPREF9349_RS18075 and HMPREF9349_RS18070 and HMPREF9349_RS18080 | -
Purine-Nucleoside Phosphorylase (Guanosine) | Guanosine + hydrogenphosphate ⇌ Guanine + alpha-D-Ribose 1-phosphate | cytosol | 2.4.2.1, 2.4.2.15 | HMPREF9349_RS22330 or HMPREF9349_RS19185 | -
adenosine hydrolase | Adenosine + Water → Adenine + D-ribose | cytosol | 3.2.2.8 | HMPREF9349_RS02650 or HMPREF9349_RS22120 or HMPREF9349_RS12460 | -
allantoinase | Allantoin + Water → allantoate + proton | cytosol | 3.5.2.5 | HMPREF9349_RS09260 | -
5-Nucleotidase (IMP) | Water + IMP → Inosine + hydrogenphosphate | cytosol | 3.1.3.5, 3.1.3.99 | HMPREF9349_RS19255 | -
ureidoglycolate dehydrogenase | Nicotinamide adenine dinucleotide + (-)-Ureidoglycolate → proton + Nicotinamide adenine dinucleotide - reduced + Oxalureate | cytosol | 1.1.1.154 | HMPREF9349_RS09235 | -
(S)-urdglyc[c]:nad[c]P+ oxidoreductase | Nicotinamide adenine dinucleotide phosphate + (-)-Ureidoglycolate ⇌ proton + Nicotinamide adenine dinucleotide phosphate - reduced + Oxalureate | cytosol | 1.1.1.154 | HMPREF9349_RS09235 | -

Genes: HMPREF9349_RS09205, HMPREF9349_RS09210, HMPREF9349_RS0123615, HMPREF9349_RS02650, HMPREF9349_RS22120, HMPREF9349_RS12460, HMPREF9349_RS09260, HMPREF9349_RS18150, HMPREF9349_RS19255, HMPREF9349_RS22330, HMPREF9349_RS19185, HMPREF9349_RS09235, HMPREF9349_RS21680, HMPREF9349_RS02545, HMPREF9349_RS18075, HMPREF9349_RS18070, HMPREF9349_RS18080